L-lysine degradation via saccharopine pathway in Rubellimicrobium rubrum

Class: Amino-acid degradation. Proteins placed by automatic annotation (unreviewed entries).

Sub-pathway: glutaryl-CoA from L-lysine
Step 6 of 6: dihydrolipoyllysine-residue succinyltransferase (EC 2.3.1.61). Genes: odhB (FHG66_03385, A0A5C4N368)
  N(6)-[(R)-dihydrolipoyl]-L-lysyl-[protein] + succinyl-CoA = N(6)-[(R)-S(8)-succinyldihydrolipoyl]-L-lysyl-[protein] + CoA [RHEA:15213]
